One subsystem of AGORA2 Brachyspira aalborgi PC5538III lc, a genome-scale metabolic model of Brachyspira aalborgi PC5538III lc, version 2.01: 18 reactions and 3 genes.

reaction | equation | compartment | EC | gene rule | PMID
Hydrolysis of L-alanyl-L-aspartate | L-alanyl-L-aspartate + H2O <-> L-alanine + L-aspartate | cytosol | 3.4.11.23 | Brachyspira_aalborgi_PC5538III_lc__.RAST.CDS.687 or Brachyspira_aalborgi_PC5538III_lc__.RAST.CDS.896 or Brachyspira_aalborgi_PC5538III_lc__.RAST.CDS.275 | -
Hydrolysis of L-alanyl-L-glutamine | L-alanyl-L-glutamine + H2O <-> L-alanine + L-glutamine | cytosol | 3.4.11.23 | Brachyspira_aalborgi_PC5538III_lc__.RAST.CDS.687 or Brachyspira_aalborgi_PC5538III_lc__.RAST.CDS.896 or Brachyspira_aalborgi_PC5538III_lc__.RAST.CDS.275 | -
Hydrolysis of L-alanyl-L-glutamate | L-alanyl-L-glutamate + H2O <-> L-alanine + L-glutamate | cytosol | 3.4.11.23 | Brachyspira_aalborgi_PC5538III_lc__.RAST.CDS.687 or Brachyspira_aalborgi_PC5538III_lc__.RAST.CDS.896 or Brachyspira_aalborgi_PC5538III_lc__.RAST.CDS.275 | -
Hydrolysis of L-alanylglycine | L-alanylglycine + H2O <-> L-alanine + Glycine | cytosol | 3.4.11.23 | Brachyspira_aalborgi_PC5538III_lc__.RAST.CDS.687 or Brachyspira_aalborgi_PC5538III_lc__.RAST.CDS.896 or Brachyspira_aalborgi_PC5538III_lc__.RAST.CDS.275 | -
Hydrolysis of L-alanyl-L-histidine | L-alanyl-L-histidine + H2O <-> L-alanine + L-histidine | cytosol | 3.4.11.23 | Brachyspira_aalborgi_PC5538III_lc__.RAST.CDS.687 or Brachyspira_aalborgi_PC5538III_lc__.RAST.CDS.896 or Brachyspira_aalborgi_PC5538III_lc__.RAST.CDS.275 | -
Hydrolysis of L-alanyl-L-leucine | L-alanyl-L-leucine + H2O <-> L-alanine + L-leucine | cytosol | 3.4.11.23 | Brachyspira_aalborgi_PC5538III_lc__.RAST.CDS.687 or Brachyspira_aalborgi_PC5538III_lc__.RAST.CDS.896 or Brachyspira_aalborgi_PC5538III_lc__.RAST.CDS.275 | -
Hydrolysis of L-alanyl-L-threonine | L-alanyl-L-threonine + H2O <-> L-alanine + L-threonine | cytosol | 3.4.11.23 | Brachyspira_aalborgi_PC5538III_lc__.RAST.CDS.687 or Brachyspira_aalborgi_PC5538III_lc__.RAST.CDS.896 or Brachyspira_aalborgi_PC5538III_lc__.RAST.CDS.275 | -
Hydrolysis of L-methionyl-L-alanine | H2O + L-methionyl-L-alanine <-> L-alanine + L-methionine | cytosol | 3.4.11.23 | Brachyspira_aalborgi_PC5538III_lc__.RAST.CDS.687 or Brachyspira_aalborgi_PC5538III_lc__.RAST.CDS.896 or Brachyspira_aalborgi_PC5538III_lc__.RAST.CDS.275 | -
Hydrolysis of Glycyl-L-methionine | Glycyl-L-methionine + H2O <-> Glycine + L-methionine | cytosol | 3.4.11.23 | Brachyspira_aalborgi_PC5538III_lc__.RAST.CDS.687 or Brachyspira_aalborgi_PC5538III_lc__.RAST.CDS.896 or Brachyspira_aalborgi_PC5538III_lc__.RAST.CDS.275 | -
Hydrolysis of Glycyl-L-asparagine | Glycyl-L-asparagine + H2O <-> L-asparagine + Glycine | cytosol | 3.4.11.23 | Brachyspira_aalborgi_PC5538III_lc__.RAST.CDS.687 or Brachyspira_aalborgi_PC5538III_lc__.RAST.CDS.896 or Brachyspira_aalborgi_PC5538III_lc__.RAST.CDS.275 | -
Hydrolysis of Glycyl-L-aspartate | Glycyl-L-aspartate + H2O <-> L-aspartate + Glycine | cytosol | 3.4.11.23 | Brachyspira_aalborgi_PC5538III_lc__.RAST.CDS.687 or Brachyspira_aalborgi_PC5538III_lc__.RAST.CDS.896 or Brachyspira_aalborgi_PC5538III_lc__.RAST.CDS.275 | -
Hydrolysis of Glycyl-L-glutamine | Glycyl-L-glutamine + H2O <-> L-glutamine + Glycine | cytosol | 3.4.11.23 | Brachyspira_aalborgi_PC5538III_lc__.RAST.CDS.687 or Brachyspira_aalborgi_PC5538III_lc__.RAST.CDS.896 or Brachyspira_aalborgi_PC5538III_lc__.RAST.CDS.275 | -
Hydrolysis of Glycyl-L-glutamate | Glycyl-L-glutamate + H2O <-> L-glutamate + Glycine | cytosol | 3.4.11.23 | Brachyspira_aalborgi_PC5538III_lc__.RAST.CDS.687 or Brachyspira_aalborgi_PC5538III_lc__.RAST.CDS.896 or Brachyspira_aalborgi_PC5538III_lc__.RAST.CDS.275 | -
Hydrolysis of Glycylleucine | Glycylleucine + H2O <-> Glycine + L-leucine | cytosol | 3.4.11.2 | Brachyspira_aalborgi_PC5538III_lc__.RAST.CDS.687 or Brachyspira_aalborgi_PC5538III_lc__.RAST.CDS.896 or Brachyspira_aalborgi_PC5538III_lc__.RAST.CDS.275 | -
Hydrolysis of Glycylphenylalanine | Glycylphenylalanine + H2O <-> Glycine + L-phenylalanine | cytosol | 3.4.11.2 | Brachyspira_aalborgi_PC5538III_lc__.RAST.CDS.687 or Brachyspira_aalborgi_PC5538III_lc__.RAST.CDS.896 or Brachyspira_aalborgi_PC5538III_lc__.RAST.CDS.275 | -
Hydrolysis of Prolylglycine | Glycylproline + H2O <-> Glycine + L-proline | cytosol | 3.4.13.18 | Brachyspira_aalborgi_PC5538III_lc__.RAST.CDS.687 or Brachyspira_aalborgi_PC5538III_lc__.RAST.CDS.896 or Brachyspira_aalborgi_PC5538III_lc__.RAST.CDS.275 | -
Hydrolysis of Glycyl-L-tyrosine | Glycyl-L-tyrosine + H2O <-> Glycine + L-tyrosine | cytosol | 3.4.11.23 | Brachyspira_aalborgi_PC5538III_lc__.RAST.CDS.687 or Brachyspira_aalborgi_PC5538III_lc__.RAST.CDS.896 or Brachyspira_aalborgi_PC5538III_lc__.RAST.CDS.275 | -
Gly-Cys aminopeptidase | Gly-Cys + H2O -> L-cysteine + Glycine | cytosol | - | Brachyspira_aalborgi_PC5538III_lc__.RAST.CDS.687 or Brachyspira_aalborgi_PC5538III_lc__.RAST.CDS.896 or Brachyspira_aalborgi_PC5538III_lc__.RAST.CDS.275 | -

Genes: Brachyspira_aalborgi_PC5538III_lc__.RAST.CDS.687, Brachyspira_aalborgi_PC5538III_lc__.RAST.CDS.896, Brachyspira_aalborgi_PC5538III_lc__.RAST.CDS.275

Subsystem: Peptide metabolism